Regulon: 945679 targets
Species: Arabidopsis lyrata
Database: PlantRegMap
Method: promoter scan with the factor's binding motif, no further support

Genes with the motif in their promoter (572):
938438, 934929, 494898, 490264, 896853, 356151, 470629, 334407, 942872, 332347, 928035, 938754, 471022, 475314, 490351, 347817, 914987, 942653, 915660, 319549, 481454, 494842, 950009, 944958, 938998,
324236, 891930, 938456, 487547, 927953, 924968, 902384, 938511, 922500, 908883, 496583, 487134, 355259, 318898, 913177, 939228, 478070, 917466, 917212, 470736, 487780, 492876, 490641, 486194, 949154,
490821, 921508, 939719, 939120, 323423, 471014, 470200, 485693, 490038, 485066, 331067, 318977, 922807, 476225, 332703, 939043, 918895, 313260, 476875, 889847, 932579, 327685, 897304, 937371, 952449,
492714, 933013, 471814, 920808, 478268, 486885, 496148, 491571, 895302, 907722, 945834, 914699, 471894, 488028, 940109, 940612, 916746, 926580, 952367, 479531, 479793, 492585, 950378, 944491, 887975,
359604, 331300, 320998, 936875, 923526, 947899, 912417, 914405, 478011, 486469, 932673, 312479, 314350, 908155, 475602, 918888, 932846, 484624, 318838, 908052, 923704, 920285, 494587, 941442, 472495,
930082, 909905, 893546, 344663, 495757, 897524, 473200, 357284, 949044, 492014, 920084, 482185, 900990, 925128, 927836, 471970, 471969, 348353, 315221, 898422, 481012, 492303, 919259, 330904, 357682,
476762, 907494, 907950, 887669, 494731, 479256, 472566, 471510, 901922, 475187, 891928, 937390, 940626, 905858, 312884, 345604, 474723, 906871, 948231, 485445, 924757, 889815, 358997, 903647, 479772,
339481, 321080, 478023, 487548, 893405, 948644, 945453, 914949, 931828, 477601, 897477, 483562, 484550, 943333, 903390, 938338, 949413, 944135, 898140, 356828, 471744, 490636, 478494, 902367, 932494,
481956, 948991, 938351, 937994, 495474, 486647, 471753, 482881, 904903, 481754, 914618, 495765, 947220, 346360, 489072, 359368, 480993, 356572, 887770, 937291, 347816, 896873, 923084, 495344, 934868,
923053, 342232, 941221, 494022, 939227, 908906, 357028, 472736, 906260, 927952, 471352, 358227, 490353, 910879, 940824, 935783, 918637, 485021, 471163, 472005, 937062, 476359, 940329, 482320, 941441,
922485, 913909, 473802, 930618, 930885, 483262, 945315, 944565, 942696, 492484, 920496, 496286, 349912, 894457, 343769, 492247, 927129, 896621, 488230, 949002, 922711, 486135, 347590, 919013, 347316,
472278, 899771, 342752, 933830, 477821, 891850, 346222, 935473, 904328, 924050, 475851, 946829, 930309, 474976, 324296, 489751, 927583, 947835, 889961, 479655, 933302, 351979, 496546, 938800, 930417,
921402, 486720, 487801, 470918, 952033, 472912, 912305, 938160, 936692, 328104, 481398, 947978, 343937, 892791, 471910, 896232, 478974, 939718, 892707, 484885, 937016, 891298, 932123, 318569, 329373,
474142, 937512, 923763, 344468, 472257, 940367, 326063, 473284, 472613, 926474, 896245, 893757, 907895, 903624, 475649, 328326, 898237, 917322, 475543, 323422, 943722, 487372, 493415, 950512, 477093,
473884, 910364, 919679, 925930, 480065, 920600, 495530, 913423, 897452, 923884, 894861, 918552, 918532, 949048, 476432, 311764, 924051, 486312, 948592, 495982, 326918, 950713, 950583, 951414, 481273,
481379, 914626, 474074, 317116, 487685, 944726, 939874, 476892, 942697, 350459, 889849, 484875, 915922, 932393, 907336, 950287, 914902, 496078, 479020, 485258, 916107, 334257, 321853, 477536, 901596,
476800, 897462, 474250, 916815, 488472, 331749, 940537, 910428, 945714, 935767, 473920, 490263, 930382, 328921, 316895, 896836, 486315, 312181, 950690, 481691, 910096, 481420, 472374, 891321, 899060,
353391, 493352, 488648, 479483, 477341, 337391, 892041, 479720, 921835, 492227, 937428, 899207, 935675, 915963, 952267, 483622, 938484, 483053, 922881, 324760, 946914, 478737, 470075, 892980, 496241,
929823, 907898, 473540, 901492, 914012, 476107, 949118, 934018, 472167, 913850, 474438, 475077, 344762, 311805, 483463, 925777, 316359, 479447, 477611, 937683, 325580, 897523, 311921, 478434, 485912,
333042, 948263, 923786, 893001, 951288, 473882, 926203, 928921, 937351, 476546, 356466, 925891, 487338, 479830, 489354, 471239, 918079, 471774, 935752, 902360, 911609, 324761, 479120, 927917, 888244,
496210, 470155, 481404, 929953, 939957, 894458, 491901, 905670, 346776, 338390, 478556, 474319, 470760, 936896, 933396, 925042, 887390, 355315, 933138, 475563, 345605, 487250, 476547, 345606, 907989,
937750, 486008, 473526, 914555, 486311, 481863, 487684, 935262, 355774, 312397, 476337, 486699, 926307, 478323, 901977, 898723, 497293, 940069, 928349, 951273, 353623, 484217, 495650, 477638, 908617,
330483, 490969, 931863, 489762, 933986, 336216, 472612, 918780, 913669, 491744, 487537, 483352, 923815, 487993, 902586, 925084, 938524, 333429, 931409, 486799, 475428, 891073
